UMP biosynthesis via de novo pathway in Acinetobacter suaedae

Class: Pyrimidine metabolism. Proteins placed by automatic annotation (unreviewed entries).

Sub-pathway: (S)-dihydroorotate from bicarbonate
Step 1 of 3: carbamoyl-phosphate synthase (glutamine-hydrolyzing) (EC 6.3.5.5); glutaminase (EC 3.5.1.2). Genes: carA (F2A31_04165, A0A5P1UUU1)
  hydrogencarbonate + L-glutamine + 2 ATP + H2O = carbamoyl phosphate + L-glutamate + 2 ADP + phosphate + 2 H(+) [RHEA:18633]
  L-glutamine + H2O = L-glutamate + NH4(+) [RHEA:15889]
Step 1 of 3: carbamoyl-phosphate synthase (glutamine-hydrolyzing) (EC 6.3.5.5); carbamoyl-phosphate synthase (ammonia) (EC 6.3.4.16). Genes: carB (F2A31_04160, A0A5P1UQE9)
  hydrogencarbonate + L-glutamine + 2 ATP + H2O = carbamoyl phosphate + L-glutamate + 2 ADP + phosphate + 2 H(+) [RHEA:18633]
  hydrogencarbonate + NH4(+) + 2 ATP = carbamoyl phosphate + 2 ADP + phosphate + 2 H(+) [RHEA:18029]
Step 2 of 3: aspartate carbamoyltransferase (EC 2.1.3.2). Genes: pyrB (F2A31_06415, A0A5P1UR19)
  carbamoyl phosphate + L-aspartate = N-carbamoyl-L-aspartate + phosphate + H(+) [RHEA:20013]
Step 3 of 3: dihydroorotase (EC 3.5.2.3). Genes: pyrC (F2A31_10070, A0A5P1UTV8)
  (S)-dihydroorotate + H2O = N-carbamoyl-L-aspartate + H(+) [RHEA:24296]

Sub-pathway: orotate from (S)-dihydroorotate (quinone route)
Step 1 of 1: dihydroorotate dehydrogenase (quinone) (EC 1.3.5.2). Genes: pyrD (F2A31_06760, A0A5P1URS6)
  (S)-dihydroorotate + a quinone = orotate + a quinol [RHEA:30187]

Sub-pathway: UMP from orotate
Step 1 of 2: orotate phosphoribosyltransferase (EC 2.4.2.10). Genes: pyrE (F2A31_00600, A0A5P1UMZ0)
  orotidine 5'-phosphate + diphosphate = orotate + 5-phospho-alpha-D-ribose 1-diphosphate [RHEA:10380]
Step 2 of 2: orotidine-5'-phosphate decarboxylase (EC 4.1.1.23). Genes: pyrF (F2A31_07215, A0A5P1UUK5)
  orotidine 5'-phosphate + H(+) = UMP + CO2 [RHEA:11596]
